# Fanconi anemia pathway - Crassostrea virginica (eastern oyster)
KEGG pathway cvn03460
Organism: Crassostrea virginica (eastern oyster) (Eukaryotes > Animals > other Protostomes > Mollusks)
Genes are placed on KEGG's reference pathway by orthology. The organism may not use every step.
Class: Genetic Information Processing > Replication and repair

Interactions and regulation (reference wiring, genes placed by orthology)
- The complex of 111107373 [ATRIP] + 111129910 [ATR] phosphorylates 111138268 [FANCA] and 111100339 [FANCI].
- 111108030 [WDR48] group (111108030 [WDR48], 111108150 [WDR48], 111120595 [WDR48], 111128387 [WDR48]) inhibits 111133998 [FANCL].
- 111122179 [FAAP24] binds 111102631 [TELO2]/111102874 [TELO2].
- 111102631 [TELO2]/111102874 [TELO2] activates 111129910 [ATR].
- The complex of 111133998 [FANCL] + 111138268 [FANCA] + 111101024 [UBE2T]/111103839 [UBE2T] + 111126926 [APITD1]/111118366 [STRA13] + 111122179 [FAAP24] + 111099184 [HES1] group (111099184 [HES1], 111132480 [HES1], 111133867 [HES1], 111135582 [HES1], 111138134 [HES1], 111138170 [HES1]) + 111123508 [FANCF]/111127006 [FANCF] ubiquitinates 111100339 [FANCI] and 111107067 [FANCD2].
- 111107067 [FANCD2] activates 111127948 [FAN1]/111128021 [FAN1].
- 111127948 [FAN1]/111128021 [FAN1] activates the complex of 111112943 [MLH1]/111114242 [MLH1] + 111118905 [PMS2]/111119232 [PMS2].
- The complex of 111102809 [BLM]/111130645 [BLM]/111131048 [BLM] + 111113980 [TOP3]/111119126 [TOP3] binds 111134654 [RFA1]/111120888 [RFA2]/111126776 [RPA3].
- 111136867 [BRIP1] activates the complex of 111112943 [MLH1]/111114242 [MLH1] + 111118905 [PMS2]/111119232 [PMS2].

Genes
- 111107373: LOW QUALITY PROTEIN: ATR-interacting protein-like [K10905]
- 111129910: serine/threonine-protein kinase ATR-like isoform X1 [K06640; EC 2.7.11.1]
- 111122179: Fanconi anemia core complex-associated protein 24-like [K10898]
- 111126926: centromere protein S-like [K11511]
- 111118366: centromere protein X-like [K15360]
- 111102631: telomere length regulation protein TEL2 homolog [K11137]
- 111102874: telomere length regulation protein TEL2 homolog [K11137]
- 111099184: transcription factor HES-4-like [K06054]
- 111132480: protein deadpan-like [K06054]
- 111133867: uncharacterized protein LOC111133867 isoform X1 [K06054]
- 111135582: transcription factor HES-1-B-like [K06054]
- 111138134: enhancer of split m3 protein-like [K06054]
- 111138170: transcription factor HES-1-like [K06054]
- 111138268: Fanconi anemia group A protein homolog [K10888]
- 111123508: uncharacterized protein LOC111123508 [K10893]
- 111127006: uncharacterized protein LOC111127006 [K10893]
- 111133998: E3 ubiquitin-protein ligase FANCL-like isoform X1 [K10606; EC 2.3.2.27]
- 111108030: WD repeat-containing protein 48-like isoform X1 [K15361]
- 111108150: WD repeat-containing protein 48-like isoform X1 [K15361]
- 111120595: WD repeat-containing protein 48-like [K15361]
- 111128387: WD repeat-containing protein 48-like [K15361]
- 111101024: ubiquitin-conjugating enzyme E2 T-like [K13960; EC 2.3.2.23]
- 111103839: ubiquitin-conjugating enzyme E2 T-like [K13960; EC 2.3.2.23]
- 111100339: Fanconi anemia group I protein-like isoform X1 [K10895]
- 111107067: Fanconi anemia group D2 protein-like [K10891]
- 111128268: DNA repair protein RAD51 homolog 1 [K04482]
- 111136867: Fanconi anemia group J protein homolog isoform X1 [K15362; EC 5.6.2.3]
- 111127948: fanconi-associated nuclease 1-like [K15363; EC 3.1.21.-, 3.1.4.1]
- 111128021: fanconi-associated nuclease 1-like [K15363; EC 3.1.21.-, 3.1.4.1]
- 111112943: DNA mismatch repair protein Mlh1-like [K08734]
- 111114242: DNA mismatch repair protein Mlh1-like [K08734]
- 111118905: mismatch repair endonuclease PMS2-like [K10858]
- 111119232: mismatch repair endonuclease PMS2-like isoform X1 [K10858]
- 111130580: DNA repair protein REV1-like isoform X1 [K03515; EC 2.7.7.-]
- 111128959: DNA polymerase eta-like [K03509; EC 2.7.7.7]
- 111131835: DNA polymerase eta-like [K03509; EC 2.7.7.7]
- 111128124: DNA polymerase iota-like isoform X1 [K03510; EC 2.7.7.7]
- 111129379: DNA polymerase iota-like [K03510; EC 2.7.7.7]
- 111131160: DNA polymerase kappa-like isoform X1 [K03511; EC 2.7.7.7]
- 111134136: DNA polymerase nu-like isoform X1 [K16618; EC 2.7.7.7]
- 111113980: DNA topoisomerase 3-beta-1-like [K03165; EC 5.6.2.1]
- 111119126: uncharacterized protein LOC111119126 [K03165; EC 5.6.2.1]
- 111102809: ATP-dependent DNA helicase Q-like 3 isoform X1 [K10901; EC 5.6.2.4]
- 111130645: Bloom syndrome protein homolog isoform X1 [K10901; EC 5.6.2.4]
- 111131048: Bloom syndrome protein homolog isoform X1 [K10901; EC 5.6.2.4]
- 111134654: replication protein A 70 kDa DNA-binding subunit-like [K07466]
- 111120888: replication protein A 32 kDa subunit-like [K10739]
- 111126776: replication protein A 14 kDa subunit-like [K10740]
- 111131667: crossover junction endonuclease MUS81-like isoform X1 [K08991; EC 3.1.22.-]
- 111120979: crossover junction endonuclease EME1-like isoform X1 [K10882; EC 3.1.22.-]
- 111121059: LOW QUALITY PROTEIN: DNA repair endonuclease XPF-like [K10848; EC 3.1.-.-]
- 111107427: DNA excision repair protein ERCC-1-like isoform X1 [K10849]
- 111108639: DNA excision repair protein ERCC-1-like isoform X1 [K10849]
- 111130950: structure-specific endonuclease subunit slx1-like [K15078; EC 3.6.1.-]
